EMBL GEMs Propionispora vibrioides DSM 13305: Cell Envelope Biosynthesis
Organism: Propionispora vibrioides DSM 13305
103 reactions and 51 genes.
The model file names no subsystems; reactions are grouped by the subsystem or pathway that their identifiers have in BiGG, VMH, KEGG or MetaCyc, so a group may be only a fragment of its pathway.

- Acetoacetyl-ACP + H+ + NADPH ⇌ (3R)-3-Hydroxyacyl-[acyl-carrier protein] + NADP+ in the cytosol. 3-oxoacyl-[acyl-carrier-protein] reductase (n-C4:0) (EC 1.1.1.100), encoded by WP_091744018.1 or WP_091744069.1 or WP_091744428.1 or WP_091745604.1 or WP_091747112.1.
- (3R)-3-Hydroxyacyl-[acyl-carrier protein] → But-2-enoyl-[acyl-carrier protein] + H2O in the cytosol. 3-hydroxyacyl-[acyl-carrier-protein] dehydratase (n-C4:0) (EC 4.2.1.58), encoded by WP_091744608.1.
- But-2-enoyl-[acyl-carrier protein] + H+ + NADH → Butyryl-ACP (n-C4:0ACP) + NAD+ in the cytosol. Enoyl-[acyl-carrier-protein] reductase (NADH) (n-C4:0) (EC 2.3.1.-), encoded by WP_091744020.1.
- Butyryl-ACP (n-C4:0ACP) + H+ + Malonyl-[acyl-carrier protein] → 3-Oxohexanoyl-[acyl-carrier protein] + Acyl carrier protein + CO2 in the cytosol. 3-oxoacyl-[acyl-carrier-protein] synthase (n-C6:0) (EC 2.3.1.86), encoded by WP_091744021.1 or WP_091744232.1 or WP_091744426.1.
- 3-Oxohexanoyl-[acyl-carrier protein] + H+ + NADPH ⇌ (R)-3-Hydroxyhexanoyl-[acyl-carrier protein] + NADP+ in the cytosol. 3-oxoacyl-[acyl-carrier-protein] reductase (n-C6:0) (EC 2.3.1.86), encoded by WP_091744018.1 or WP_091744069.1 or WP_091744428.1 or WP_091745604.1 or WP_091747112.1.
- (R)-3-Hydroxyhexanoyl-[acyl-carrier protein] → H2O + Trans-Hex-2-enoyl-[acyl-carrier protein] in the cytosol. 3-hydroxyacyl-[acyl-carrier-protein] dehydratase (n-C6:0) (EC 4.2.1.59), encoded by WP_091744608.1.
- H+ + NADH + Trans-Hex-2-enoyl-[acyl-carrier protein] → Hexanoyl-ACP (n-C6:0ACP) + NAD+ in the cytosol. Enoyl-[acyl-carrier-protein] reductase (NADH) (n-C6:0) (EC 2.3.1.-), encoded by WP_091744020.1.
- H+ + Hexanoyl-ACP (n-C6:0ACP) + Malonyl-[acyl-carrier protein] → 3-Oxooctanoyl-[acyl-carrier protein] + Acyl carrier protein + CO2 in the cytosol. 3-oxoacyl-[acyl-carrier-protein] synthase (n-C8:0) (EC 2.3.1.86), encoded by WP_091744021.1 or WP_091744232.1 or WP_091744426.1.
- 3-Oxooctanoyl-[acyl-carrier protein] + H+ + NADPH ⇌ (R)-3-Hydroxyoctanoyl-[acyl-carrier protein] + NADP+ in the cytosol. 3-oxoacyl-[acyl-carrier-protein] reductase (n-C8:0) (EC 2.3.1.86), encoded by WP_091744018.1 or WP_091744069.1 or WP_091744428.1 or WP_091745604.1 or WP_091747112.1.
- (R)-3-Hydroxyoctanoyl-[acyl-carrier protein] → H2O + Trans-Oct-2-enoyl-[acyl-carrier protein] in the cytosol. 3-hydroxyacyl-[acyl-carrier-protein] dehydratase (n-C8:0) (EC 4.2.1.59), encoded by WP_091744608.1.
- H+ + NADH + Trans-Oct-2-enoyl-[acyl-carrier protein] → NAD+ + Octanoyl-ACP (n-C8:0ACP) in the cytosol. Enoyl-[acyl-carrier-protein] reductase (NADH) (n-C8:0) (EC 2.3.1.-), encoded by WP_091744020.1.
- H+ + Malonyl-[acyl-carrier protein] + Octanoyl-ACP (n-C8:0ACP) → 3-Oxodecanoyl-[acyl-carrier protein] + Acyl carrier protein + CO2 in the cytosol. 3-oxoacyl-[acyl-carrier-protein] synthase (n-C10:0) (EC 2.3.1.86), encoded by WP_091744021.1 or WP_091744232.1 or WP_091744426.1.
- 3-Oxodecanoyl-[acyl-carrier protein] + H+ + NADPH ⇌ (R)-3-Hydroxydecanoyl-[acyl-carrier protein] + NADP+ in the cytosol. 3-oxoacyl-[acyl-carrier-protein] reductase (n-C10:0) (EC 2.3.1.86), encoded by WP_091744018.1 or WP_091744069.1 or WP_091744428.1 or WP_091745604.1 or WP_091747112.1.
- (R)-3-Hydroxydecanoyl-[acyl-carrier protein] → H2O + Trans-Dec-2-enoyl-[acyl-carrier protein] in the cytosol. 3-hydroxyacyl-[acyl-carrier-protein] dehydratase (n-C10:0) (EC 4.2.1.59), encoded by WP_091744608.1.
- H+ + NADH + Trans-Dec-2-enoyl-[acyl-carrier protein] → Decanoyl-ACP (n-C10:0ACP) + NAD+ in the cytosol. Enoyl-[acyl-carrier-protein] reductase (NADH) (n-C10:0) (EC 2.3.1.-), encoded by WP_091744020.1.
- Decanoyl-ACP (n-C10:0ACP) + H+ + Malonyl-[acyl-carrier protein] → 3-Oxododecanoyl-[acyl-carrier protein] + Acyl carrier protein + CO2 in the cytosol. 3-oxoacyl-[acyl-carrier-protein] synthase (n-C12:0) (EC 2.3.1.86), encoded by WP_091744021.1 or WP_091744232.1 or WP_091744426.1.
- 3-Oxododecanoyl-[acyl-carrier protein] + H+ + NADPH ⇌ (R)-3-Hydroxydodecanoyl-[acyl-carrier protein] + NADP+ in the cytosol. 3-oxoacyl-[acyl-carrier-protein] reductase (n-C12:0) (EC 2.3.1.86), encoded by WP_091744018.1 or WP_091744069.1 or WP_091744428.1 or WP_091745604.1 or WP_091747112.1.
- (R)-3-Hydroxydodecanoyl-[acyl-carrier protein] → H2O + Trans-Dodec-2-enoyl-[acyl-carrier protein] in the cytosol. 3-hydroxyacyl-[acyl-carrier-protein] dehydratase (n-C12:0) (EC 4.2.1.59), encoded by WP_091744608.1.
- H+ + NADH + Trans-Dodec-2-enoyl-[acyl-carrier protein] → Dodecanoyl-ACP (n-C12:0ACP) + NAD+ in the cytosol. Enoyl-[acyl-carrier-protein] reductase (NADH) (n-C12:0) (EC 2.3.1.-), encoded by WP_091744020.1.
- Dodecanoyl-ACP (n-C12:0ACP) + H+ + Malonyl-[acyl-carrier protein] → 3-Oxotetradecanoyl-[acyl-carrier protein] + Acyl carrier protein + CO2 in the cytosol. 3-oxoacyl-[acyl-carrier-protein] synthase (n-C14:0) (EC 2.3.1.86), encoded by WP_091744021.1 or WP_091744232.1 or WP_091744426.1.
- 3-Oxotetradecanoyl-[acyl-carrier protein] + H+ + NADPH ⇌ (R)-3-Hydroxytetradecanoyl-[acyl-carrier protein] + NADP+ in the cytosol. 3-oxoacyl-[acyl-carrier-protein] reductase (n-C14:0) (EC 2.3.1.86), encoded by WP_091744018.1 or WP_091744069.1 or WP_091744428.1 or WP_091745604.1 or WP_091747112.1.
- (R)-3-Hydroxytetradecanoyl-[acyl-carrier protein] → H2O + Trans-Tetradec-2-enoyl-[acyl-carrier protein] in the cytosol. 3-hydroxyacyl-[acyl-carrier-protein] dehydratase (n-C14:0) (EC 4.2.1.59), encoded by WP_091744608.1.
- H+ + NADH + Trans-Tetradec-2-enoyl-[acyl-carrier protein] → Myristoyl-ACP (n-C14:0ACP) + NAD+ in the cytosol. Enoyl-[acyl-carrier-protein] reductase (NADH) (n-C14:0) (EC 2.3.1.-), encoded by WP_091744020.1.
- H+ + Malonyl-[acyl-carrier protein] + Myristoyl-ACP (n-C14:0ACP) → 3-Oxohexadecanoyl-[acyl-carrier protein] + Acyl carrier protein + CO2 in the cytosol. 3-oxoacyl-[acyl-carrier-protein] synthase (n-C16:0) (EC 2.3.1.86), encoded by WP_091744021.1 or WP_091744232.1 or WP_091744426.1.
- 3-Oxohexadecanoyl-[acyl-carrier protein] + H+ + NADPH ⇌ R-3-hydroxypalmitoyl-[acyl-carrier protein] + NADP+ in the cytosol. 3-oxoacyl-[acyl-carrier-protein] reductase (n-C16:0) (EC 2.3.1.86), encoded by WP_091744018.1 or WP_091744069.1 or WP_091744428.1 or WP_091745604.1 or WP_091747112.1.
- R-3-hydroxypalmitoyl-[acyl-carrier protein] → H2O + Trans-Hexadec-2-enoyl-[acyl-carrier protein] in the cytosol. 3-hydroxyacyl-[acyl-carrier-protein] dehydratase (n-C16:0) (EC 4.2.1.59), encoded by WP_091744608.1.
- H+ + NADH + Trans-Hexadec-2-enoyl-[acyl-carrier protein] → NAD+ + Palmitoyl-ACP (n-C16:0ACP) in the cytosol. Enoyl-[acyl-carrier-protein] reductase (NADH) (n-C16:0) (EC 1.3.1.9), encoded by WP_091744020.1.
- H+ + Malonyl-[acyl-carrier protein] + Palmitoyl-ACP (n-C16:0ACP) → 3-Oxooctadecanoyl-[acyl-carrier protein] + Acyl carrier protein + CO2 in the cytosol. 3-oxoacyl-[acyl-carrier-protein] synthase (n-C18:0) (EC 2.3.1.41), encoded by WP_091744021.1 or WP_091744232.1 or WP_091744426.1.
- 3-Oxooctadecanoyl-[acyl-carrier protein] + H+ + NADPH ⇌ (R)-3-Hydroxyoctadecanoyl-[acyl-carrier protein] + NADP+ in the cytosol. 3-oxoacyl-[acyl-carrier-protein] reductase (n-C18:0) (EC 1.1.1.100), encoded by WP_091744018.1 or WP_091744069.1 or WP_091744428.1 or WP_091745604.1 or WP_091747112.1.
- (R)-3-Hydroxyoctadecanoyl-[acyl-carrier protein] → H2O + Trans-octadec-2-enoyl-[acyl-carrier protein] in the cytosol. 3-hydroxyacyl-[acyl-carrier-protein] dehydratase (n-C18:0) (EC 4.2.1.61), encoded by WP_091744608.1.
- H+ + NADH + Trans-octadec-2-enoyl-[acyl-carrier protein] → NAD+ + Octadecanoyl-ACP (n-C18:0ACP) in the cytosol. Enoyl-[acyl-carrier-protein] reductase (NADH) (n-C18:0) (EC 1.3.1.9), encoded by WP_091744020.1.
- Acyl carrier protein + ATP + Hexadecanoate (n-C16:0) → AMP + Palmitoyl-ACP (n-C16:0ACP) + Diphosphate in the cytosol. Acyl-[acyl-carrier-protein] synthetase  (n-C16:0) (EC 6.2.1.20), no gene assigned.
- Acyl carrier protein + ATP + Hexadecenoate (n-C16:1) → AMP + Cis-hexadec-9-enoyl-[acyl-carrier protein] (n-C16:1) + Diphosphate in the cytosol. Acyl-[acyl-carrier-protein] synthetase  (n-C16:1), no gene assigned.
- H+ + Cis-hexadec-9-enoyl-[acyl-carrier protein] (n-C16:1) + Malonyl-[acyl-carrier protein] → 3-oxo-cis-vacc-11-enoyl-[acyl-carrier protein] + Acyl carrier protein + CO2 in the cytosol. 3-oxoacyl-[acyl-carrier-protein] synthase (n-C18:1) (EC 2.3.1.179), encoded by WP_091744021.1 or WP_091744232.1 or WP_091744426.1.
- 3-oxo-cis-vacc-11-enoyl-[acyl-carrier protein] + H+ + NADPH → (R)-3-hydroxy-cis-vacc-11-enoyl-[acyl-carrier protein] + NADP+ in the cytosol. 3-oxoacyl-[acyl-carrier-protein] reductase (n-C18:1) (EC 1.1.1.100), encoded by WP_091744018.1 or WP_091744069.1 or WP_091744428.1 or WP_091745604.1 or WP_091747112.1.
- (R)-3-hydroxy-cis-vacc-11-enoyl-[acyl-carrier protein] → H2O + Trans-3-cis-11-vacceoyl-[acyl-carrier protein] in the cytosol. 3-hydroxyacyl-[acyl-carrier-protein] dehydratase (n-C18:1) (EC 4.2.1.61), encoded by WP_091744608.1.
- H+ + NADH + Trans-3-cis-11-vacceoyl-[acyl-carrier protein] → NAD+ + Cis-octadec-11-enoyl-[acyl-carrier protein] (n-C18:1) in the cytosol. Enoyl-[acyl-carrier-protein] reductase (NADH) (n-C18:1) (EC 1.3.1.9), encoded by WP_091744020.1.
- Acyl carrier protein + ATP + Octadecenoate (n-C18:1) → AMP + Cis-octadec-11-enoyl-[acyl-carrier protein] (n-C18:1) + Diphosphate in the cytosol. Acyl-[acyl-carrier-protein] synthetase  (n-C18:1), no gene assigned.
- Acyl carrier protein + ATP + Octadecanoate (n-C18:0) → AMP + Octadecanoyl-ACP (n-C18:0ACP) + Diphosphate in the cytosol. Acyl-[acyl-carrier-protein] synthetase  (n-C18:0) (EC 6.2.1.20), no gene assigned.
- Acyl carrier protein + ATP + Dodecanoate (n-C12:0) → AMP + Dodecanoyl-ACP (n-C12:0ACP) + Diphosphate in the cytosol. Acyl-[acyl-carrier-protein] synthetase  (n-C12:0) (EC 6.2.1.), no gene assigned.
- Trans-Dec-2-enoyl-[acyl-carrier protein] ⇌ Cis-dec-3-enoyl-[acyl-carrier protein] (n-C10:1) in the cytosol. Trans-2-decenoyl-ACP isomerase, no gene assigned.
- Cis-dec-3-enoyl-[acyl-carrier protein] (n-C10:1) + H+ + Malonyl-[acyl-carrier protein] → 3-oxo-cis-dodec-5-enoyl-[acyl-carrier protein] + Acyl carrier protein + CO2 in the cytosol. 3-oxoacyl-[acyl-carrier-protein] synthase (n-C12:1) (EC 2.3.1.41), encoded by WP_091744021.1 or WP_091744232.1 or WP_091744426.1.
- 3-oxo-cis-dodec-5-enoyl-[acyl-carrier protein] + H+ + NADPH → (R)-3-hydroxy-cis-dodec-5-enoyl-[acyl-carrier protein] + NADP+ in the cytosol. 3-oxoacyl-[acyl-carrier-protein] reductase (n-C12:1) (EC 1.1.1.100), encoded by WP_091744018.1 or WP_091744069.1 or WP_091744428.1 or WP_091745604.1 or WP_091747112.1.
- (R)-3-hydroxy-cis-dodec-5-enoyl-[acyl-carrier protein] → H2O + Trans-3-cis-5-dodecenoyl-[acyl-carrier protein] in the cytosol. 3-hydroxyacyl-[acyl-carrier-protein] dehydratase (n-C12:1) (EC 4.2.1.61), encoded by WP_091744608.1.
- H+ + NADH + Trans-3-cis-5-dodecenoyl-[acyl-carrier protein] → Cis-dodec-5-enoyl-[acyl-carrier protein] (n-C12:1) + NAD+ in the cytosol. Enoyl-[acyl-carrier-protein] reductase (NADH) (n-C12:1) (EC 1.3.1.9), encoded by WP_091744020.1.
- Cis-dodec-5-enoyl-[acyl-carrier protein] (n-C12:1) + H+ + Malonyl-[acyl-carrier protein] → 3-oxo-cis-myristol-7-eoyl-[acyl-carrier protein] + Acyl carrier protein + CO2 in the cytosol. 3-oxoacyl-[acyl-carrier-protein] synthase (n-C14:1) (EC 2.3.1.41), encoded by WP_091744021.1 or WP_091744232.1 or WP_091744426.1.
- 3-oxo-cis-myristol-7-eoyl-[acyl-carrier protein] + H+ + NADPH → (R)-3-hydroxy-cis-myristol-7-eoyl-[acyl-carrier protein] + NADP+ in the cytosol. 3-oxoacyl-[acyl-carrier-protein] reductase (n-C14:1) (EC 1.1.1.100), encoded by WP_091744018.1 or WP_091744069.1 or WP_091744428.1 or WP_091745604.1 or WP_091747112.1.
- (R)-3-hydroxy-cis-myristol-7-eoyl-[acyl-carrier protein] → H2O + Trans-3-cis-7-myristoleoyl-[acyl-carrier protein] in the cytosol. 3-hydroxyacyl-[acyl-carrier-protein] dehydratase (n-C14:1) (EC 4.2.1.61), encoded by WP_091744608.1.
- H+ + NADH + Trans-3-cis-7-myristoleoyl-[acyl-carrier protein] → NAD+ + Cis-tetradec-7-enoyl-[acyl-carrier protein] (n-C14:1) in the cytosol. Enoyl-[acyl-carrier-protein] reductase (NADH) (n-C14:1) (EC 1.3.1.9), encoded by WP_091744020.1.
- H+ + Malonyl-[acyl-carrier protein] + Cis-tetradec-7-enoyl-[acyl-carrier protein] (n-C14:1) → 3-oxo-cis-palm-9-eoyl-[acyl-carrier protein] + Acyl carrier protein + CO2 in the cytosol. 3-oxoacyl-[acyl-carrier-protein] synthase (n-C16:1) (EC 2.3.1.41), encoded by WP_091744021.1 or WP_091744232.1 or WP_091744426.1.
- 3-oxo-cis-palm-9-eoyl-[acyl-carrier protein] + H+ + NADPH → (R)-3-hydroxy-cis-palm-9-eoyl-[acyl-carrier protein] + NADP+ in the cytosol. 3-oxoacyl-[acyl-carrier-protein] reductase (n-C16:1) (EC 1.1.1.100), encoded by WP_091744018.1 or WP_091744069.1 or WP_091744428.1 or WP_091745604.1 or WP_091747112.1.
- (R)-3-hydroxy-cis-palm-9-eoyl-[acyl-carrier protein] → H2O + Trans-3-cis-9-palmitoleoyl-[acyl-carrier protein] in the cytosol. 3-hydroxyacyl-[acyl-carrier-protein] dehydratase (n-C16:1) (EC 4.2.1.61), encoded by WP_091744608.1.
- H+ + NADH + Trans-3-cis-9-palmitoleoyl-[acyl-carrier protein] → Cis-hexadec-9-enoyl-[acyl-carrier protein] (n-C16:1) + NAD+ in the cytosol. Enoyl-[acyl-carrier-protein] reductase (NADH) (n-C16:1) (EC 1.3.1.9), encoded by WP_091744020.1.
- 2 D-Alanine + ATP ⇌ ADP + D-Alanyl-D-alanine + H+ + Phosphate in the cytosol. D-alanine-D-alanine ligase (reversible) (EC 6.3.2.4), encoded by WP_091743648.1 or WP_091751400.1.
- D-Alanyl-D-alanine + ATP + UDP-N-acetylmuramoyl-L-alanyl-D-gamma-glutamyl-meso-2,6-diaminopimelate → ADP + H+ + Phosphate + UDP-N-acetylmuramoyl-L-alanyl-D-glutamyl-meso-2,6-diaminopimeloyl-D-alanyl-D-alanine in the cytosol. UDP-N-acetylmuramoyl-L-alanyl-D-glutamyl-meso-2,6-diaminopimeloyl-D-alanyl-D-alanine synthetase (EC 6.3.2.10), encoded by WP_091743655.1.
- Undecaprenyl phosphate + UDP-N-acetylmuramoyl-L-alanyl-D-glutamyl-meso-2,6-diaminopimeloyl-D-alanyl-D-alanine → Undecaprenyl-diphospho-N-acetylmuramoyl-L-alanyl-D-glutamyl-meso-2,6-diaminopimeloyl-D-alanyl-D-alanine + UMP in the cytosol. Phospho-N-acetylmuramoyl-pentapeptide-transferase (meso-2,6-diaminopimelate) (EC 2.7.8.13), encoded by WP_091743654.1.
- UDP-N-acetyl-D-glucosamine + Undecaprenyl-diphospho-N-acetylmuramoyl-L-alanyl-D-glutamyl-meso-2,6-diaminopimeloyl-D-alanyl-D-alanine → H+ + Undecaprenyl-diphospho-N-acetylmuramoyl-(N-acetylglucosamine)-L-ala-D-glu-meso-2,6-diaminopimeloyl-D-ala-D-ala + UDP in the cytosol. UDP-N-acetylglucosamine-N-acetylmuramyl-(pentapeptide)pyrophosphoryl-undecaprenol N-acetylglucosamine transferase (EC 2.4.1.227), encoded by WP_091743651.1 or WP_091744975.1.
- Undecaprenyl-diphospho-N-acetylmuramoyl-(N-acetylglucosamine)-L-ala-D-glu-meso-2,6-diaminopimeloyl-D-ala-D-ala [cytosol] ⇌ Undecaprenyl-diphospho-N-acetylmuramoyl-(N-acetylglucosamine)-L-ala-D-glu-meso-2,6-diaminopimeloyl-D-ala-D-ala [extracellular space]. PBP substrate translocator, encoded by WP_091743646.1.
- Ethanolamine → Acetaldehyde + Ammonium in the cytosol. Ethanolamine ammonia-lyase (EC 4.3.1.7), encoded by WP_091747061.1 and WP_091747063.1.
- H2O + Palmitoyl-CoA (n-C16:0CoA) → CoA + H+ + Hexadecanoate (n-C16:0) in the cytosol. Fatty-acid-CoA thioesterase (hexadecanoate) (EC 3.1.2.22), encoded by WP_091748450.1.
- ATP [cytosol] + CoA [cytosol] + Dodecanoate (n-C12:0) [periplasm] + H+ [periplasm] → AMP [cytosol] + Dodecanoyl-CoA (n-C12:0CoA) [cytosol] + H+ [cytosol] + Diphosphate [cytosol]. Fatty-acid-CoA ligase (dodecanoate transport via vectoral Co-A coupling), no gene assigned.
- Dodecanoyl-CoA (n-C12:0CoA) + H2O → CoA + Dodecanoate (n-C12:0) + H+ in the cytosol. Fatty-acid-CoA thioesterase (dodecanoate) (EC 3.1.2.2), no gene assigned.
- ATP [cytosol] + CoA [cytosol] + H+ [periplasm] + Tetradecanoate (n-C14:0) [periplasm] → AMP [cytosol] + H+ [cytosol] + Diphosphate [cytosol] + Tetradecanoyl-CoA (n-C14:0CoA) [cytosol]. Fatty-acid-CoA ligase (tetradecanoate transport via vectoral Co-A coupling), no gene assigned.
- H2O + Tetradecanoyl-CoA (n-C14:0CoA) → CoA + H+ + Tetradecanoate (n-C14:0) in the cytosol. Fatty-acid-CoA thioesterase (tetradecanoate) (EC 3.1.2.2), encoded by WP_091748450.1.
- ATP [cytosol] + CoA [cytosol] + H+ [periplasm] + Tetradecenoate (n-C14:1) [periplasm] → AMP [cytosol] + H+ [cytosol] + Diphosphate [cytosol] + Tetradecenoyl-CoA (n-C14:1CoA) [cytosol]. Fatty-acid-CoA ligase (tetradecenoate transport via vectoral Co-A coupling), no gene assigned.
- H2O + Tetradecenoyl-CoA (n-C14:1CoA) → CoA + H+ + Tetradecenoate (n-C14:1) in the cytosol. Fatty-acid-CoA thioesterase (tetradecenoate), no gene assigned.
- ATP [cytosol] + CoA [cytosol] + H+ [periplasm] + Hexadecenoate (n-C16:1) [periplasm] → AMP [cytosol] + H+ [cytosol] + Hexadecenoyl-CoA (n-C16:1CoA) [cytosol] + Diphosphate [cytosol]. Fatty-acid-CoA ligase (hexadecenoate transport via vectoral Co-A coupling), no gene assigned.
- H2O + Hexadecenoyl-CoA (n-C16:1CoA) → CoA + H+ + Hexadecenoate (n-C16:1) in the cytosol. Fatty-acid-CoA thioesterase (hexadecenoate), encoded by WP_091748450.1.
- Acetyl-CoA + D-Glucosamine 1-phosphate → N-Acetyl-D-glucosamine 1-phosphate + CoA + H+ in the cytosol. Glucosamine-1-phosphate N-acetyltransferase (EC 2.3.1.157), encoded by WP_091743816.1 or WP_091743818.1 or WP_091744422.1.
- N-Acetyl-D-glucosamine 1-phosphate + H+ + UTP → Diphosphate + UDP-N-acetyl-D-glucosamine in the cytosol. UDP-N-acetylglucosamine diphosphorylase (EC 2.7.7.23), encoded by WP_091743816.1 or WP_091743818.1 or WP_091744422.1.
- Phosphoenolpyruvate + UDP-N-acetyl-D-glucosamine → Phosphate + UDP-N-acetyl-3-O-(1-carboxyvinyl)-D-glucosamine in the cytosol. UDP-N-acetylglucosamine 1-carboxyvinyltransferase (EC 2.5.1.7), encoded by WP_091743649.1 or WP_091743788.1.
- H+ + NADPH + UDP-N-acetyl-3-O-(1-carboxyvinyl)-D-glucosamine → NADP+ + UDP-N-acetylmuramate in the cytosol. UDP-N-acetylenolpyruvoylglucosamine reductase (EC 1.3.1.98), encoded by WP_091751198.1.
- L-Alanine + ATP + UDP-N-acetylmuramate → ADP + H+ + Phosphate + UDP-N-acetylmuramoyl-L-alanine in the cytosol. UDP-N-acetylmuramoyl-L-alanine synthetase (EC 6.3.2.8), encoded by WP_091743650.1.
- ATP + D-Glutamate + UDP-N-acetylmuramoyl-L-alanine → ADP + H+ + Phosphate + UDP-N-acetylmuramoyl-L-alanyl-D-glutamate in the cytosol. UDP-N-acetylmuramoyl-L-alanyl-D-glutamate synthetase (EC 6.3.2.9), encoded by WP_091743653.1.
- Meso-2,6-Diaminoheptanedioate + ATP + UDP-N-acetylmuramoyl-L-alanyl-D-glutamate → ADP + H+ + Phosphate + UDP-N-acetylmuramoyl-L-alanyl-D-gamma-glutamyl-meso-2,6-diaminopimelate in the cytosol. UDP-N-acetylmuramoyl-L-alanyl-D-glutamyl-meso-2,6-diaminopimelate synthetase (EC 6.3.2.13), encoded by WP_091743723.1.
- CTP + D-Glucose 1-phosphate + H+ ⇌ Diphosphate + CDP-glucose in the cytosol. Alpha-D-glucose cytidylyltransferase (EC 2.7.7.33), no gene assigned.
- CDP-glucose → H2O + CDP-4-dehydro-6-deoxy-D-glucose in the cytosol. CDP glucose 4 6 dehydratase (EC 4.2.1.45), no gene assigned.
- H+ + NADH + CDP-4-dehydro-6-deoxy-D-glucose → H2O + NAD+ + CDP-4-dehydro-3-6-dideoxy-D-glucose in the cytosol. CDP 4 dehydro 6 deoxyglucose reductase, no gene assigned.
- H+ + NADH + CDP-4-dehydro-3-6-dideoxy-D-glucose → NAD+ + CDP-abequose in the cytosol. CDP abequose synthase, no gene assigned.
- CDP-abequose + Undecaprenyl diphosphate galactose-rhamnose-mannose → CDP + H+ + Undecaprenyl diphosphate galactose-rhamnose-mannose-abequose in the cytosol. Abequosyl transferase, no gene assigned.
- Acetyl-CoA + Undecaprenyl diphosphate galactose-rhamnose-mannose-abequose → CoA + Undecaprenyl diphosphate galactose-rhamnose-mannose-abequose-acetyl in the cytosol. O-antigen Acetyl-Transferase, no gene assigned.
- DTTP + D-Glucose 1-phosphate + H+ → DTDPglucose + Diphosphate in the cytosol. Glucose-1-phosphate thymidylyltransferase (EC 2.7.7.24), encoded by WP_091744508.1.
- DTDPglucose → DTDP-4-dehydro-6-deoxy-D-glucose + H2O in the cytosol. DTDPglucose 4,6-dehydratase (EC 4.2.1.46), encoded by WP_091744439.1 or WP_091744510.1.
- DTDP-4-dehydro-6-deoxy-D-glucose → DTDP-4-dehydro-6-deoxy-L-mannose in the cytosol. DTDP-4-dehydrorhamnose 3,5-epimerase (EC 5.1.3.13), encoded by WP_091744506.1.
- DTDP-4-dehydro-6-deoxy-L-mannose + H+ + NADPH → DTDP-L-rhamnose + NADP+ in the cytosol. DTDP-4-dehydrorhamnose reductase (EC 1.1.1.133), encoded by WP_091744502.1.
- DTDP-L-rhamnose + Undecaprenyl diphosphate galactose → DTDP + H+ + Undecaprenyl diphosphate galactose-rhamnose in the cytosol. Rhamnosyl transferase, no gene assigned.
- GDP-D-mannose + Undecaprenyl diphosphate galactose-rhamnose → GDP + H+ + Undecaprenyl diphosphate galactose-rhamnose-mannose in the cytosol. Mannosyl transferase, no gene assigned.
- D-Glucose 1-phosphate + H+ + UTP → Diphosphate + UDPglucose in the cytosol. UTP-glucose-1-phosphate uridylyltransferase (irreversible) (EC 2.7.7.9), encoded by WP_091744494.1.
- H2O + 2 NAD+ + UDPglucose → 3 H+ + 2 NADH + UDP-D-glucuronate in the cytosol. UDPglucose 6-dehydrogenase (EC 1.1.1.22), encoded by WP_091744420.1 or WP_091744547.1.
- D-Fructose 6-phosphate + L-Glutamine → D-Glucosamine 6-phosphate + L-Glutamate in the cytosol. Glutamine-fructose-6-phosphate transaminase (EC 2.6.1.16), encoded by WP_091747985.1.
- D-Glucosamine 1-phosphate ⇌ D-Glucosamine 6-phosphate in the cytosol. Phosphoglucosamine mutase (EC 5.4.2.10), encoded by WP_091745488.1 or WP_091747988.1 or WP_091749667.1.
- D-Glutamate ⇌ L-Glutamate in the cytosol. Glutamate racemase (EC 5.1.1.3), encoded by WP_091749848.1.
- GDP + H+ + D-Mannose 1-phosphate → GDP-D-mannose + Phosphate in the cytosol. Mannose-1-phosphate guanylyltransferase (GDP) (EC 2.7.7.22), encoded by WP_091744441.1 or WP_091744500.1.
- GDP-D-mannose + H2O → GDP + H+ + D-Mannose in the cytosol. GDP-mannose mannosyl hydrolase, no gene assigned.
- H2O + Two disacharide linked murein units, pentapeptide crosslinked tetrapeptide (A2pm->D-ala) (middle of chain) → D-Alanine + Two disacharide linked murein units, tetrapeptide corsslinked tetrapeptide (A2pm->D-ala) (middle of chain) in the extracellular space. Murein D,D-carboxypeptidase (murein5px4p) (periplasm) (EC 3.4.16.4), encoded by WP_091743635.1.
- H2O + Three disacharide linked murein units (pentapeptide crosslinked tetrapeptide (A2pm->D-ala) tetrapeptide corsslinked tetrapeptide (A2pm->D-ala)) (middle of chain) → D-Alanine + Three disacharide linked murein units (tetrapeptide crosslinked tetrapeptide (A2pm->D-ala) & tetrapeptide corsslinked tetrapeptide (A2pm->D-ala)) (middle of chain) in the extracellular space. Murein D,D-carboxypeptidase (murein5px4px4p) (periplasm) (EC 3.4.16.4), encoded by WP_091743635.1.
- H2O + Two linked disacharide pentapeptide murein units (uncrosslinked, middle of chain) → D-Alanine + Two linked disacharide pentapeptide and tetrapeptide murein units (uncrosslinked, middle of chain) in the extracellular space. Murein D,D-carboxypeptidase (murein5p5p) (periplasm) (EC 3.4.16.4), encoded by WP_091743635.1.
- H2O + Two linked disacharide pentapeptide and tetrapeptide murein units (uncrosslinked, middle of chain) → D-Alanine + Two linked disacharide tetrapeptide murein units (uncrosslinked, middle of chain) in the extracellular space. Murein D,D-carboxypeptidase (murein5p4p) (periplasm) (EC 3.4.16.4), encoded by WP_091743635.1.
- H2O + Two linked disacharide pentapeptide and tripeptide murein units (uncrosslinked, middle of chain) → D-Alanine + Two linked disacharide tetrapeptide and tripeptide murein units (uncrosslinked, middle of chain) in the extracellular space. Murein D,D-carboxypeptidase (murein5p3p) (periplasm) (EC 3.4.16.4), encoded by WP_091743635.1.
- H2O + Undecaprenyl diphosphate → H+ + Phosphate + Undecaprenyl phosphate in the cytosol. Undecaprenyl-diphosphatase, encoded by WP_091749562.1 or WP_091750501.1 or WP_091751527.1.
- 2 H+ + Undecaprenyl phosphate + UDPgalactose → UMP + Undecaprenyl diphosphate galactose in the cytosol. Undecaprenol-phosphate galactosephosphotransferase, no gene assigned.
- Undecaprenyl phosphate + Uridine 5''-diphospho-{beta}-4-deoxy-4-amino-L-arabinose → Undecaprenyl phosphate-4-amino-4-deoxy-L-arabinose + UDP in the cytosol. Undecaprenyl phosphate 4-amino-4-deoxy L-arabinose synthase, encoded by WP_091744713.1 or WP_091748673.1 or WP_091751291.1.
- H2O + Undecaprenyl diphosphate → H+ + Phosphate + Undecaprenyl phosphate in the extracellular space. Undecaprenyl-diphosphatase (periplasm), encoded by WP_091750501.1.